Organism: Desulfobulbus oligotrophicus. Proteins placed by automatic annotation (unreviewed entries).

Member: phosphoenolpyruvate carboxykinase (GTP) (EC 4.1.1.32). Genes: pckG (HP555_04225, A0A7T5VC23)
  oxaloacetate + GTP = phosphoenolpyruvate + GDP + CO2 [RHEA:10388]
Member: pyruvate, water dikinase (EC 2.7.9.2). Genes: ppsA (HP555_05295, A0A7T5VCG4), HP555_12060 (A0A7T5VF02), HP555_02560 (A0A7T6APR2), HP555_02550 (A0A7T6APW5)
  pyruvate + ATP + H2O = phosphoenolpyruvate + AMP + phosphate + 2 H(+) [RHEA:11364]
Member: glucose-6-phosphate isomerase (EC 5.3.1.9). Genes: pgi (HP555_06385, A0A7T5VCT4)
  alpha-D-glucose 6-phosphate = beta-D-fructose 6-phosphate [RHEA:11816]
Member: triose-phosphate isomerase (EC 5.3.1.1). Genes: tpiA (HP555_01400, A0A7T5VB41), HP555_02030 (A0A7T6APN6)
  D-glyceraldehyde 3-phosphate = dihydroxyacetone phosphate [RHEA:18585]

Pathway: gluconeogenesis (carbohydrate biosynthesis) in Desulfobulbus oligotrophicus.
